# Fatty acid degradation - Meleagris gallopavo (turkey)
KEGG pathway mgp00071
Organism: Meleagris gallopavo (turkey) (Eukaryotes > Animals > Birds > Galliformes)
The steps and any description are KEGG's general ones. This genome's genes are matched to them by orthology.
Class: Metabolism > Lipid metabolism

beta-Oxidation (module M00087, complete in this genome)
(1) Palmitoyl-CoA => trans-Hexadec-2-enoyl-CoA. Palmitoyl-CoA + FAD <=> trans-Hexadec-2-enoyl-CoA + FADH2 (R01279, EC 1.3.3.6, 1.3.8.7, 1.3.8.8). Catalysed by acyl-CoA oxidase: ACOX3 (100538886), ACOX1 (100540963); acyl-CoA dehydrogenase: ACADM (104917156); long-chain-acyl-CoA dehydrogenase: ACADL (100540388).
(2) trans-Hexadec-2-enoyl-CoA <=> (S)-3-Hydroxyhexadecanoyl-CoA. (S)-3-Hydroxyhexadecanoyl-CoA <=> trans-Hexadec-2-enoyl-CoA + H2O (R04738, EC 4.2.1.17). Catalysed by enoyl-CoA hydratase: ECHS1 (100541406); enoyl-CoA hydratase / 3-hydroxyacyl-CoA dehydrogenase / 3,2-trans-enoyl-CoA isomerase: EHHADH (100551164); enoyl-CoA hydratase / long-chain 3-hydroxyacyl-CoA dehydrogenase: HADHA (100548080).
(3) (S)-3-Hydroxyhexadecanoyl-CoA <=> 3-Oxopalmitoyl-CoA. (S)-3-Hydroxyhexadecanoyl-CoA + NAD+ <=> 3-Oxopalmitoyl-CoA + NADH + H+ (R04737, EC 1.1.1.211, 1.1.1.35). Catalysed by 3-hydroxyacyl-CoA dehydrogenase: HADH (100542994); enoyl-CoA hydratase / 3-hydroxyacyl-CoA dehydrogenase / 3,2-trans-enoyl-CoA isomerase: EHHADH; enoyl-CoA hydratase / long-chain 3-hydroxyacyl-CoA dehydrogenase: HADHA.
(4) 3-Oxopalmitoyl-CoA <=> Tetradecanoyl-CoA + Acetyl-CoA. Tetradecanoyl-CoA + Acetyl-CoA <=> CoA + 3-Oxopalmitoyl-CoA (R03991, EC 2.3.1.16). Catalysed by acetyl-CoA acyltransferase 2: ACAA2 (100543276); acetyl-CoA acyltransferase: HADHB (100548234); acetyl-CoA acyltransferase 1: ACAA1 (100542533).
(5) Tetradecanoyl-CoA => trans-Tetradec-2-enoyl-CoA. Tetradecanoyl-CoA + FAD <=> trans-Tetradec-2-enoyl-CoA + FADH2 (R03990, EC 1.3.3.6, 1.3.8.7, 1.3.8.8). Catalysed by acyl-CoA oxidase: ACOX3, ACOX1; acyl-CoA dehydrogenase: ACADM; long-chain-acyl-CoA dehydrogenase: ACADL.
(6) trans-Tetradec-2-enoyl-CoA <=> (S)-3-Hydroxytetradecanoyl-CoA. (S)-3-Hydroxytetradecanoyl-CoA <=> trans-Tetradec-2-enoyl-CoA + H2O (R04740, EC 4.2.1.17). Catalysed by enoyl-CoA hydratase: ECHS1; enoyl-CoA hydratase / 3-hydroxyacyl-CoA dehydrogenase / 3,2-trans-enoyl-CoA isomerase: EHHADH; enoyl-CoA hydratase / long-chain 3-hydroxyacyl-CoA dehydrogenase: HADHA.
(7) (S)-3-Hydroxytetradecanoyl-CoA <=> 3-Oxotetradecanoyl-CoA. (S)-3-Hydroxytetradecanoyl-CoA + NAD+ <=> 3-Oxotetradecanoyl-CoA + NADH (R04739, EC 1.1.1.211, 1.1.1.35). Catalysed by 3-hydroxyacyl-CoA dehydrogenase: HADH; enoyl-CoA hydratase / 3-hydroxyacyl-CoA dehydrogenase / 3,2-trans-enoyl-CoA isomerase: EHHADH; enoyl-CoA hydratase / long-chain 3-hydroxyacyl-CoA dehydrogenase: HADHA.
(8) 3-Oxotetradecanoyl-CoA <=> Lauroyl-CoA + Acetyl-CoA. Lauroyl-CoA + Acetyl-CoA <=> CoA + 3-Oxotetradecanoyl-CoA (R03858, EC 2.3.1.16). Catalysed by acetyl-CoA acyltransferase 2: ACAA2; acetyl-CoA acyltransferase: HADHB; acetyl-CoA acyltransferase 1: ACAA1.
(9) Lauroyl-CoA => 2-trans-Dodecenoyl-CoA. Lauroyl-CoA + FAD <=> 2-trans-Dodecenoyl-CoA + FADH2 (R03857, EC 1.3.3.6, 1.3.8.7, 1.3.8.8). Catalysed by acyl-CoA oxidase: ACOX3, ACOX1; acyl-CoA dehydrogenase: ACADM; long-chain-acyl-CoA dehydrogenase: ACADL.
(10) 2-trans-Dodecenoyl-CoA <=> (S)-3-Hydroxydodecanoyl-CoA. (S)-3-Hydroxydodecanoyl-CoA <=> 2-trans-Dodecenoyl-CoA + H2O (R04170, EC 4.2.1.17). Catalysed by enoyl-CoA hydratase: ECHS1; enoyl-CoA hydratase / 3-hydroxyacyl-CoA dehydrogenase / 3,2-trans-enoyl-CoA isomerase: EHHADH; enoyl-CoA hydratase / long-chain 3-hydroxyacyl-CoA dehydrogenase: HADHA.
(11) (S)-3-Hydroxydodecanoyl-CoA <=> 3-Oxododecanoyl-CoA. (S)-3-Hydroxydodecanoyl-CoA + NAD+ <=> 3-Oxododecanoyl-CoA + NADH + H+ (R04741, EC 1.1.1.211, 1.1.1.35). Catalysed by 3-hydroxyacyl-CoA dehydrogenase: HADH; enoyl-CoA hydratase / 3-hydroxyacyl-CoA dehydrogenase / 3,2-trans-enoyl-CoA isomerase: EHHADH; enoyl-CoA hydratase / long-chain 3-hydroxyacyl-CoA dehydrogenase: HADHA.
(12) 3-Oxododecanoyl-CoA <=> Decanoyl-CoA + Acetyl-CoA. Decanoyl-CoA + Acetyl-CoA <=> CoA + 3-Oxododecanoyl-CoA (R04742, EC 2.3.1.16). Catalysed by acetyl-CoA acyltransferase 2: ACAA2; acetyl-CoA acyltransferase: HADHB; acetyl-CoA acyltransferase 1: ACAA1.
(13) Decanoyl-CoA => trans-Dec-2-enoyl-CoA. Decanoyl-CoA + FAD <=> trans-Dec-2-enoyl-CoA + FADH2 (R04754, EC 1.3.3.6, 1.3.8.7, 1.3.8.8). Catalysed by acyl-CoA oxidase: ACOX3, ACOX1; acyl-CoA dehydrogenase: ACADM; long-chain-acyl-CoA dehydrogenase: ACADL.
(14) trans-Dec-2-enoyl-CoA <=> (S)-Hydroxydecanoyl-CoA. (S)-Hydroxydecanoyl-CoA <=> trans-Dec-2-enoyl-CoA + H2O (R04744, EC 4.2.1.17). Catalysed by enoyl-CoA hydratase: ECHS1; enoyl-CoA hydratase / 3-hydroxyacyl-CoA dehydrogenase / 3,2-trans-enoyl-CoA isomerase: EHHADH; enoyl-CoA hydratase / long-chain 3-hydroxyacyl-CoA dehydrogenase: HADHA.
(15) (S)-Hydroxydecanoyl-CoA <=> 3-Oxodecanoyl-CoA. (S)-Hydroxydecanoyl-CoA + NAD+ <=> 3-Oxodecanoyl-CoA + NADH + H+ (R04743, EC 1.1.1.211, 1.1.1.35). Catalysed by 3-hydroxyacyl-CoA dehydrogenase: HADH; enoyl-CoA hydratase / 3-hydroxyacyl-CoA dehydrogenase / 3,2-trans-enoyl-CoA isomerase: EHHADH; enoyl-CoA hydratase / long-chain 3-hydroxyacyl-CoA dehydrogenase: HADHA.
(16) 3-Oxodecanoyl-CoA <=> Octanoyl-CoA + Acetyl-CoA. Octanoyl-CoA + Acetyl-CoA <=> CoA + 3-Oxodecanoyl-CoA (R03778, EC 2.3.1.16). Catalysed by acetyl-CoA acyltransferase 2: ACAA2; acetyl-CoA acyltransferase: HADHB; acetyl-CoA acyltransferase 1: ACAA1.
(17) Octanoyl-CoA => trans-Oct-2-enoyl-CoA. Octanoyl-CoA + FAD <=> trans-Oct-2-enoyl-CoA + FADH2 (R03777, EC 1.3.3.6, 1.3.8.7, 1.3.8.8). Catalysed by acyl-CoA oxidase: ACOX3, ACOX1; acyl-CoA dehydrogenase: ACADM; long-chain-acyl-CoA dehydrogenase: ACADL.
(18) trans-Oct-2-enoyl-CoA <=> (S)-3-Hydroxyoctanoyl-CoA. (S)-3-Hydroxyoctanoyl-CoA <=> trans-Oct-2-enoyl-CoA + H2O (R04746, EC 4.2.1.17). Catalysed by enoyl-CoA hydratase: ECHS1; enoyl-CoA hydratase / 3-hydroxyacyl-CoA dehydrogenase / 3,2-trans-enoyl-CoA isomerase: EHHADH; enoyl-CoA hydratase / long-chain 3-hydroxyacyl-CoA dehydrogenase: HADHA.
(19) (S)-3-Hydroxyoctanoyl-CoA <=> 3-Oxooctanoyl-CoA. (S)-3-Hydroxyoctanoyl-CoA + NAD+ <=> 3-Oxooctanoyl-CoA + NADH + H+ (R04745, EC 1.1.1.211, 1.1.1.35). Catalysed by 3-hydroxyacyl-CoA dehydrogenase: HADH; enoyl-CoA hydratase / 3-hydroxyacyl-CoA dehydrogenase / 3,2-trans-enoyl-CoA isomerase: EHHADH; enoyl-CoA hydratase / long-chain 3-hydroxyacyl-CoA dehydrogenase: HADHA.
(20) 3-Oxooctanoyl-CoA <=> Hexanoyl-CoA + Acetyl-CoA. Hexanoyl-CoA + Acetyl-CoA <=> CoA + 3-Oxooctanoyl-CoA (R04747, EC 2.3.1.16). Catalysed by acetyl-CoA acyltransferase 2: ACAA2; acetyl-CoA acyltransferase: HADHB; acetyl-CoA acyltransferase 1: ACAA1.
(21) Hexanoyl-CoA => trans-Hex-2-enoyl-CoA. Hexanoyl-CoA + FAD <=> trans-Hex-2-enoyl-CoA + FADH2 (R04751, EC 1.3.3.6, 1.3.8.1, 1.3.8.5, 1.3.8.7, 1.3.8.8). Catalysed by acyl-CoA oxidase: ACOX3, ACOX1; butyryl-CoA dehydrogenase: ACADS (100541626); acyl-CoA dehydrogenase: ACADM; long-chain-acyl-CoA dehydrogenase: ACADL; short-chain 2-methylacyl-CoA dehydrogenase: ACADSB (100542282).
(22) trans-Hex-2-enoyl-CoA <=> (S)-Hydroxyhexanoyl-CoA. (S)-Hydroxyhexanoyl-CoA <=> trans-Hex-2-enoyl-CoA + H2O (R04749, EC 4.2.1.17). Catalysed by enoyl-CoA hydratase: ECHS1; enoyl-CoA hydratase / 3-hydroxyacyl-CoA dehydrogenase / 3,2-trans-enoyl-CoA isomerase: EHHADH; enoyl-CoA hydratase / long-chain 3-hydroxyacyl-CoA dehydrogenase: HADHA.
(23) (S)-Hydroxyhexanoyl-CoA <=> 3-Oxohexanoyl-CoA. (S)-Hydroxyhexanoyl-CoA + NAD+ <=> 3-Oxohexanoyl-CoA + NADH + H+ (R04748, EC 1.1.1.211, 1.1.1.35). Catalysed by 3-hydroxyacyl-CoA dehydrogenase: HADH; enoyl-CoA hydratase / 3-hydroxyacyl-CoA dehydrogenase / 3,2-trans-enoyl-CoA isomerase: EHHADH; enoyl-CoA hydratase / long-chain 3-hydroxyacyl-CoA dehydrogenase: HADHA.
(24) 3-Oxohexanoyl-CoA <=> Butanoyl-CoA + Acetyl-CoA. Acetyl-CoA + Butanoyl-CoA <=> CoA + 3-Oxohexanoyl-CoA (R01177, EC 2.3.1.16, 2.3.1.9). Catalysed by acetyl-CoA C-acetyltransferase: ACAT2 (100550534), ACAT1 (109365384); acetyl-CoA acyltransferase 2: ACAA2; acetyl-CoA acyltransferase: HADHB; acetyl-CoA acyltransferase 1: ACAA1.
(25) Butanoyl-CoA => Crotonoyl-CoA. Butanoyl-CoA + FAD <=> FADH2 + Crotonoyl-CoA (R01175, EC 1.3.3.6, 1.3.8.1, 1.3.8.7). Catalysed by acyl-CoA oxidase: ACOX3, ACOX1; butyryl-CoA dehydrogenase: ACADS; acyl-CoA dehydrogenase: ACADM; short-chain 2-methylacyl-CoA dehydrogenase: ACADSB.
(26) Crotonoyl-CoA <=> (S)-3-Hydroxybutanoyl-CoA. (S)-3-Hydroxybutanoyl-CoA <=> Crotonoyl-CoA + H2O (R03026, EC 4.2.1.17). Catalysed by enoyl-CoA hydratase: ECHS1; enoyl-CoA hydratase / 3-hydroxyacyl-CoA dehydrogenase / 3,2-trans-enoyl-CoA isomerase: EHHADH; enoyl-CoA hydratase / long-chain 3-hydroxyacyl-CoA dehydrogenase: HADHA.
(27) (S)-3-Hydroxybutanoyl-CoA <=> Acetoacetyl-CoA. (S)-3-Hydroxybutanoyl-CoA + NAD+ <=> Acetoacetyl-CoA + NADH + H+ (R01975, EC 1.1.1.35). Catalysed by 3-hydroxyacyl-CoA dehydrogenase: HADH; enoyl-CoA hydratase / 3-hydroxyacyl-CoA dehydrogenase / 3,2-trans-enoyl-CoA isomerase: EHHADH.
(28) Acetoacetyl-CoA <=> Acetyl-CoA. 2 Acetyl-CoA <=> CoA + Acetoacetyl-CoA (R00238, EC 2.3.1.16, 2.3.1.9). Catalysed by acetyl-CoA C-acetyltransferase: ACAT2, ACAT1; acetyl-CoA acyltransferase 2: ACAA2; acetyl-CoA acyltransferase: HADHB; acetyl-CoA acyltransferase 1: ACAA1.

Further reactions
* Hexadecanoic acid <=> Palmitoyl-CoA. ATP + Hexadecanoic acid + CoA <=> AMP + Palmitoyl-CoA + Diphosphate (R01280, EC 6.2.1.3). Catalysed by long-chain-fatty-acid---CoA ligase: ACSL4 (100539925), ACSL1 (100546186), ACSL5 (100548195), ACSL6 (100548919), ACSL3 (100549940); long-chain-fatty-acid---CoA ligase: ACSBG2 (100542721), ACSBG1 (100551321).
* L-Palmitoylcarnitine => Palmitoyl-CoA. Palmitoyl-CoA + L-Carnitine <=> CoA + L-Palmitoylcarnitine (R01923, EC 2.3.1.21). Catalysed by carnitine O-palmitoyltransferase 1, liver isoform: CPT1A (100549362); carnitine O-palmitoyltransferase 2: CPT2 (100540756).
* Glutaryl-CoA => Crotonoyl-CoA. Glutaryl-CoA + FAD <=> FADH2 + Crotonoyl-CoA + CO2 (R02487, EC 1.3.8.6). Catalysed by glutaryl-CoA dehydrogenase: GCDH (104915954), 104916895.
* cis,cis-3,6-Dodecadienoyl-CoA <=> trans,cis-Lauro-2,6-dienoyl-CoA (R04756, EC 5.3.3.8). Catalysed by enoyl-CoA hydratase / 3-hydroxyacyl-CoA dehydrogenase / 3,2-trans-enoyl-CoA isomerase: EHHADH; Delta3-Delta2-enoyl-CoA isomerase: ECI1 (100540710); Delta3-Delta2-enoyl-CoA isomerase: ECI2 (100541809).
* Primary alcohol <=> Aldehyde. Primary alcohol + NAD+ <=> Aldehyde + NADH + H+ (R00623, EC 1.1.1.1). Catalysed by S-(hydroxymethyl)glutathione dehydrogenase / alcohol dehydrogenase: 100544708; alcohol dehydrogenase 1/7: 100545163, 104910746, LOC104915445 (104915445), 104915446.
* Aldehyde <=> Fatty acid. Aldehyde + NAD+ + H2O <=> Fatty acid + NADH + H+ (R00631, EC 1.2.1.3). Catalysed by aldehyde dehydrogenase (NAD+): ALDH3A2 (100547956), ALDH2 (100548356); aldehyde dehydrogenase family 9 member A1: ALDH9A1 (100546048); aldehyde dehydrogenase family 7 member A1: ALDH7A1 (104915364).
* Fatty acid => omega-Hydroxy fatty acid. Fatty acid + Oxygen + [Reduced NADPH---hemoprotein reductase] <=> omega-Hydroxy fatty acid + [Oxidized NADPH---hemoprotein reductase] + H2O (R01348, EC 1.14.14.80). Catalysed by long-chain fatty acid omega-monooxygenase: CYP2U1 (100543147).

Modules complete in this genome
* beta-Oxidation, acyl-CoA synthesis (M00086)
* beta-Oxidation (M00087)
